Acetoin degradation in Salinicoccus cyprini

Class: Ketone degradation. Proteins placed by automatic annotation (unreviewed entries).

Other members. Genes: FO441_05550 (A0A558AZS9)
